Pigu
Organism: Rattus norvegicus (translated from human by orthology)
Evidence: text mining, prediction, high-throughput screens or automatic expansion of pathway diagrams; not curated as such by hand
Identifier: Q8CHJ1
Protein name: GPI-anchor transamidase component PIGU

Text-mined or predicted regulation:
- Transcription factors without a cited paper, each regulates transcription of Pigu: A0A8I5ZMQ8, E2f4, Egr1, Ets1, Fos, Foxa1, Foxp1, Hnf4a, Mitf [PAZAR, DoRothEA confidence D]; A6JX14, Atf4 [ReMap, DoRothEA confidence D]; Atf3 [ENCODE-proximal]; Tp53 [ARACNe-GTEx, PAZAR, DoRothEA confidence D]